# Peroxisome - Chryseobacterium sp. StRB126
KEGG pathway chz04146
Organism: Chryseobacterium sp. StRB126 (Prokaryotes > Bacteria > Bacteroidota > Chryseobacterium)
Derived from the reference map by orthology, which does not show that the pathway is active here.
Class: Cellular Processes > Transport and catabolism

Peroxisomes are essential organelles that play a key role in redox signalling and lipid homeostasis. They contribute to many crucial metabolic processes such as fatty acid oxidation, biosynthesis of ether lipids and free radical detoxification. The biogenesis of peroxisomes starts with the early peroxins PEX3, PEX16 and PEX19 and proceeds via several steps. The import of membrane proteins into peroxisomes needs PEX19 for recognition, targeting and insertion via docking at PEX3. Matrix proteins in the cytosol are recognized by peroxisomal targeting signals (PTS) and transported to the docking complex at the peroxisomal membrane. Peroxisomes' deficiencies lead to severe and often fatal inherited peroxisomal disorders (PD). PDs are usually classified in two groups. The first group is disorders of peroxisome biogenesis which include Zellweger syndrome, and the second group is single peroxisomal enzyme deficiencies.

## Genes
- CHSO_3119: isocitrate dehydrogenase [K00031; EC 1.1.1.42]
- CHSO_2791: mevalonate kinase [K00869; EC 2.7.1.36]
- CHSO_0456: hydroxymethylglutaryl-CoA lyase [K01640; EC 4.1.3.4]
- fadD2 (CHSO_1596): long-chain-fatty-acid---CoA ligase [K01897; EC 6.2.1.3]
- fadD (CHSO_3733): long-chain-fatty-acid---CoA ligase [K01897; EC 6.2.1.3]
- CHSO_4690: catalase [K03781; EC 1.11.1.6]
- sodA3 (CHSO_0143): superoxide dismutase, Fe-Mn family [K04564; EC 1.15.1.1]
- CHSO_0263: superoxide dismutase, Fe-Mn family [K04564; EC 1.15.1.1]
- sodA (CHSO_2111): superoxide dismutase, Fe-Mn family [K04564; EC 1.15.1.1]
- CHSO_0531: superoxide dismutase, Cu-Zn family [K04565; EC 1.15.1.1]
